Organism: Cajanus cajan
Source: PlantRegMap (part 1 of 2)
Method: promoter scan with the factor's binding motif, no further support

Genes with the motif in their promoter (2171):
C.cajan_00046, C.cajan_00048, C.cajan_00056, C.cajan_00139, C.cajan_00152, C.cajan_00164, C.cajan_00209, C.cajan_00218, C.cajan_00230, C.cajan_00248, C.cajan_00252, C.cajan_00277, C.cajan_00298, C.cajan_00299, C.cajan_00310, C.cajan_00311, C.cajan_00328, C.cajan_00329, C.cajan_00359, C.cajan_00365, C.cajan_00375, C.cajan_00418, C.cajan_00457, C.cajan_00500, C.cajan_00548,
C.cajan_00570, C.cajan_00676, C.cajan_00689, C.cajan_00692, C.cajan_00698, C.cajan_00741, C.cajan_00763, C.cajan_00797, C.cajan_00808, C.cajan_00890, C.cajan_00908, C.cajan_00957, C.cajan_00961, C.cajan_00970, C.cajan_00972, C.cajan_00984, C.cajan_01022, C.cajan_01041, C.cajan_01046, C.cajan_01082, C.cajan_01163, C.cajan_01202, C.cajan_01204, C.cajan_01290, C.cajan_01303,
C.cajan_01354, C.cajan_01398, C.cajan_01428, C.cajan_01440, C.cajan_01459, C.cajan_01468, C.cajan_01472, C.cajan_01477, C.cajan_01572, C.cajan_01598, C.cajan_01614, C.cajan_01621, C.cajan_01662, C.cajan_01678, C.cajan_01697, C.cajan_01716, C.cajan_01746, C.cajan_01776, C.cajan_01777, C.cajan_01779, C.cajan_01786, C.cajan_01789, C.cajan_01808, C.cajan_01817, C.cajan_01827,
C.cajan_01956, C.cajan_01980, C.cajan_01985, C.cajan_01997, C.cajan_02021, C.cajan_02055, C.cajan_02069, C.cajan_02070, C.cajan_02082, C.cajan_02176, C.cajan_02192, C.cajan_02218, C.cajan_02266, C.cajan_02318, C.cajan_02330, C.cajan_02408, C.cajan_02433, C.cajan_02478, C.cajan_02570, C.cajan_02579, C.cajan_02669, C.cajan_02693, C.cajan_02698, C.cajan_02709, C.cajan_02779,
C.cajan_02792, C.cajan_02797, C.cajan_02829, C.cajan_02855, C.cajan_02863, C.cajan_02866, C.cajan_02886, C.cajan_02902, C.cajan_02908, C.cajan_02918, C.cajan_02930, C.cajan_02944, C.cajan_02960, C.cajan_02964, C.cajan_02976, C.cajan_03071, C.cajan_03088, C.cajan_03103, C.cajan_03144, C.cajan_03156, C.cajan_03161, C.cajan_03169, C.cajan_03180, C.cajan_03190, C.cajan_03208,
C.cajan_03210, C.cajan_03240, C.cajan_03250, C.cajan_03270, C.cajan_03277, C.cajan_03360, C.cajan_03375, C.cajan_03386, C.cajan_03445, C.cajan_03457, C.cajan_03506, C.cajan_03519, C.cajan_03520, C.cajan_03533, C.cajan_03566, C.cajan_03611, C.cajan_03614, C.cajan_03629, C.cajan_03651, C.cajan_03652, C.cajan_03684, C.cajan_03688, C.cajan_03710, C.cajan_03745, C.cajan_03748,
C.cajan_03767, C.cajan_03812, C.cajan_03826, C.cajan_03877, C.cajan_03940, C.cajan_03981, C.cajan_03992, C.cajan_04004, C.cajan_04006, C.cajan_04026, C.cajan_04060, C.cajan_04067, C.cajan_04094, C.cajan_04095, C.cajan_04107, C.cajan_04154, C.cajan_04170, C.cajan_04189, C.cajan_04194, C.cajan_04213, C.cajan_04221, C.cajan_04240, C.cajan_04274, C.cajan_04276, C.cajan_04329,
C.cajan_04360, C.cajan_04420, C.cajan_04471, C.cajan_04477, C.cajan_04486, C.cajan_04501, C.cajan_04508, C.cajan_04519, C.cajan_04522, C.cajan_04523, C.cajan_04538, C.cajan_04563, C.cajan_04568, C.cajan_04572, C.cajan_04601, C.cajan_04639, C.cajan_04680, C.cajan_04683, C.cajan_04704, C.cajan_04737, C.cajan_04740, C.cajan_04755, C.cajan_04756, C.cajan_04757, C.cajan_04760,
C.cajan_04837, C.cajan_04846, C.cajan_04860, C.cajan_04877, C.cajan_04883, C.cajan_04901, C.cajan_04905, C.cajan_04934, C.cajan_04976, C.cajan_04985, C.cajan_04993, C.cajan_05019, C.cajan_05024, C.cajan_05027, C.cajan_05031, C.cajan_05103, C.cajan_05117, C.cajan_05123, C.cajan_05127, C.cajan_05137, C.cajan_05145, C.cajan_05186, C.cajan_05214, C.cajan_05235, C.cajan_05261,
C.cajan_05262, C.cajan_05263, C.cajan_05271, C.cajan_05274, C.cajan_05275, C.cajan_05287, C.cajan_05288, C.cajan_05293, C.cajan_05294, C.cajan_05303, C.cajan_05326, C.cajan_05346, C.cajan_05352, C.cajan_05354, C.cajan_05379, C.cajan_05394, C.cajan_05404, C.cajan_05421, C.cajan_05447, C.cajan_05534, C.cajan_05548, C.cajan_05575, C.cajan_05576, C.cajan_05586, C.cajan_05598,
C.cajan_05616, C.cajan_05627, C.cajan_05631, C.cajan_05642, C.cajan_05682, C.cajan_05687, C.cajan_05726, C.cajan_05742, C.cajan_05770, C.cajan_05786, C.cajan_05793, C.cajan_05847, C.cajan_05861, C.cajan_05908, C.cajan_05923, C.cajan_05926, C.cajan_05934, C.cajan_05971, C.cajan_06027, C.cajan_06050, C.cajan_06068, C.cajan_06069, C.cajan_06072, C.cajan_06092, C.cajan_06100,
C.cajan_06102, C.cajan_06105, C.cajan_06122, C.cajan_06154, C.cajan_06164, C.cajan_06192, C.cajan_06197, C.cajan_06199, C.cajan_06200, C.cajan_06215, C.cajan_06251, C.cajan_06256, C.cajan_06275, C.cajan_06286, C.cajan_06300, C.cajan_06305, C.cajan_06310, C.cajan_06311, C.cajan_06349, C.cajan_06481, C.cajan_06523, C.cajan_06527, C.cajan_06566, C.cajan_06593, C.cajan_06635,
C.cajan_06649, C.cajan_06650, C.cajan_06697, C.cajan_06698, C.cajan_06748, C.cajan_06753, C.cajan_06763, C.cajan_06778, C.cajan_06781, C.cajan_06790, C.cajan_06801, C.cajan_06802, C.cajan_06819, C.cajan_06840, C.cajan_06906, C.cajan_06956, C.cajan_06958, C.cajan_06964, C.cajan_06993, C.cajan_06997, C.cajan_06998, C.cajan_07004, C.cajan_07038, C.cajan_07050, C.cajan_07055,
C.cajan_07083, C.cajan_07113, C.cajan_07122, C.cajan_07154, C.cajan_07169, C.cajan_07173, C.cajan_07179, C.cajan_07188, C.cajan_07202, C.cajan_07210, C.cajan_07222, C.cajan_07234, C.cajan_07261, C.cajan_07268, C.cajan_07328, C.cajan_07359, C.cajan_07372, C.cajan_07409, C.cajan_07416, C.cajan_07446, C.cajan_07450, C.cajan_07462, C.cajan_07478, C.cajan_07482, C.cajan_07515,
C.cajan_07532, C.cajan_07558, C.cajan_07570, C.cajan_07572, C.cajan_07576, C.cajan_07604, C.cajan_07617, C.cajan_07644, C.cajan_07663, C.cajan_07666, C.cajan_07710, C.cajan_07716, C.cajan_07733, C.cajan_07742, C.cajan_07779, C.cajan_07790, C.cajan_07795, C.cajan_07808, C.cajan_07832, C.cajan_07840, C.cajan_07864, C.cajan_07872, C.cajan_07901, C.cajan_07904, C.cajan_07966,
C.cajan_07994, C.cajan_08008, C.cajan_08020, C.cajan_08040, C.cajan_08072, C.cajan_08085, C.cajan_08094, C.cajan_08107, C.cajan_08152, C.cajan_08155, C.cajan_08159, C.cajan_08170, C.cajan_08217, C.cajan_08267, C.cajan_08308, C.cajan_08338, C.cajan_08421, C.cajan_08430, C.cajan_08448, C.cajan_08464, C.cajan_08468, C.cajan_08481, C.cajan_08510, C.cajan_08535, C.cajan_08550,
C.cajan_08555, C.cajan_08578, C.cajan_08579, C.cajan_08589, C.cajan_08659, C.cajan_08663, C.cajan_08692, C.cajan_08709, C.cajan_08772, C.cajan_08831, C.cajan_08845, C.cajan_08876, C.cajan_08893, C.cajan_08896, C.cajan_08897, C.cajan_08899, C.cajan_08901, C.cajan_08936, C.cajan_08953, C.cajan_08956, C.cajan_08976, C.cajan_08977, C.cajan_08996, C.cajan_09000, C.cajan_09014,
C.cajan_09022, C.cajan_09038, C.cajan_09069, C.cajan_09087, C.cajan_09098, C.cajan_09135, C.cajan_09157, C.cajan_09164, C.cajan_09176, C.cajan_09195, C.cajan_09205, C.cajan_09206, C.cajan_09238, C.cajan_09242, C.cajan_09248, C.cajan_09290, C.cajan_09294, C.cajan_09333, C.cajan_09342, C.cajan_09388, C.cajan_09391, C.cajan_09408, C.cajan_09410, C.cajan_09458, C.cajan_09463,
C.cajan_09488, C.cajan_09494, C.cajan_09495, C.cajan_09507, C.cajan_09573, C.cajan_09583, C.cajan_09598, C.cajan_09635, C.cajan_09735, C.cajan_09737, C.cajan_09770, C.cajan_09773, C.cajan_09792, C.cajan_09805, C.cajan_09821, C.cajan_09831, C.cajan_09906, C.cajan_09912, C.cajan_09925, C.cajan_09938, C.cajan_09940, C.cajan_09968, C.cajan_09970, C.cajan_09974, C.cajan_09978,
C.cajan_09984, C.cajan_09990, C.cajan_10006, C.cajan_10018, C.cajan_10030, C.cajan_10033, C.cajan_10057, C.cajan_10104, C.cajan_10147, C.cajan_10148, C.cajan_10154, C.cajan_10169, C.cajan_10205, C.cajan_10212, C.cajan_10220, C.cajan_10223, C.cajan_10241, C.cajan_10245, C.cajan_10269, C.cajan_10286, C.cajan_10313, C.cajan_10361, C.cajan_10365, C.cajan_10378, C.cajan_10382,
C.cajan_10426, C.cajan_10434, C.cajan_10459, C.cajan_10486, C.cajan_10501, C.cajan_10505, C.cajan_10528, C.cajan_10538, C.cajan_10548, C.cajan_10580, C.cajan_10582, C.cajan_10605, C.cajan_10613, C.cajan_10619, C.cajan_10690, C.cajan_10697, C.cajan_10724, C.cajan_10762, C.cajan_10789, C.cajan_10792, C.cajan_10793, C.cajan_10797, C.cajan_10809, C.cajan_10843, C.cajan_10862,
C.cajan_10888, C.cajan_10985, C.cajan_10987, C.cajan_11011, C.cajan_11044, C.cajan_11049, C.cajan_11080, C.cajan_11095, C.cajan_11099, C.cajan_11125, C.cajan_11159, C.cajan_11163, C.cajan_11217, C.cajan_11227, C.cajan_11258, C.cajan_11264, C.cajan_11298, C.cajan_11353, C.cajan_11357, C.cajan_11478, C.cajan_11500, C.cajan_11502, C.cajan_11503, C.cajan_11510, C.cajan_11519,
C.cajan_11535, C.cajan_11537, C.cajan_11538, C.cajan_11554, C.cajan_11557, C.cajan_11560, C.cajan_11571, C.cajan_11574, C.cajan_11622, C.cajan_11627, C.cajan_11638, C.cajan_11660, C.cajan_11661, C.cajan_11673, C.cajan_11676, C.cajan_11678, C.cajan_11681, C.cajan_11692, C.cajan_11717, C.cajan_11719, C.cajan_11751, C.cajan_11767, C.cajan_11777, C.cajan_11832, C.cajan_11833,
C.cajan_11843, C.cajan_11868, C.cajan_11881, C.cajan_11883, C.cajan_11888, C.cajan_11904, C.cajan_11919, C.cajan_11928, C.cajan_11983, C.cajan_11984, C.cajan_12026, C.cajan_12036, C.cajan_12047, C.cajan_12062, C.cajan_12083, C.cajan_12088, C.cajan_12130, C.cajan_12137, C.cajan_12166, C.cajan_12200, C.cajan_12210, C.cajan_12243, C.cajan_12245, C.cajan_12271, C.cajan_12297,
C.cajan_12301, C.cajan_12308, C.cajan_12321, C.cajan_12326, C.cajan_12332, C.cajan_12348, C.cajan_12349, C.cajan_12352, C.cajan_12356, C.cajan_12365, C.cajan_12382, C.cajan_12425, C.cajan_12450, C.cajan_12457, C.cajan_12461, C.cajan_12467, C.cajan_12471, C.cajan_12480, C.cajan_12485, C.cajan_12502, C.cajan_12528, C.cajan_12536, C.cajan_12542, C.cajan_12556, C.cajan_12578,
C.cajan_12597, C.cajan_12606, C.cajan_12613, C.cajan_12628, C.cajan_12638, C.cajan_12641, C.cajan_12645, C.cajan_12647, C.cajan_12657, C.cajan_12669, C.cajan_12682, C.cajan_12722, C.cajan_12752, C.cajan_12761, C.cajan_12767, C.cajan_12768, C.cajan_12775, C.cajan_12791, C.cajan_12805, C.cajan_12808, C.cajan_12812, C.cajan_12815, C.cajan_12823, C.cajan_12839, C.cajan_12846,
C.cajan_12851, C.cajan_12877, C.cajan_12886, C.cajan_12900, C.cajan_12910, C.cajan_12946, C.cajan_13010, C.cajan_13036, C.cajan_13058, C.cajan_13065, C.cajan_13084, C.cajan_13090, C.cajan_13103, C.cajan_13107, C.cajan_13117, C.cajan_13134, C.cajan_13138, C.cajan_13154, C.cajan_13160, C.cajan_13162, C.cajan_13172, C.cajan_13179, C.cajan_13184, C.cajan_13185, C.cajan_13232,
C.cajan_13246, C.cajan_13252, C.cajan_13265, C.cajan_13311, C.cajan_13355, C.cajan_13358, C.cajan_13369, C.cajan_13411, C.cajan_13417, C.cajan_13462, C.cajan_13464, C.cajan_13468, C.cajan_13471, C.cajan_13472, C.cajan_13474, C.cajan_13486, C.cajan_13497, C.cajan_13512, C.cajan_13521, C.cajan_13523, C.cajan_13529, C.cajan_13556, C.cajan_13595, C.cajan_13627, C.cajan_13634,
C.cajan_13641, C.cajan_13650, C.cajan_13673, C.cajan_13686, C.cajan_13704, C.cajan_13707, C.cajan_13711, C.cajan_13778, C.cajan_13822, C.cajan_13828, C.cajan_13853, C.cajan_13873, C.cajan_13875, C.cajan_13902, C.cajan_13935, C.cajan_13938, C.cajan_14142, C.cajan_14144, C.cajan_14145, C.cajan_14183, C.cajan_14218, C.cajan_14234, C.cajan_14323, C.cajan_14337, C.cajan_14345,
C.cajan_14371, C.cajan_14401, C.cajan_14411, C.cajan_14469, C.cajan_14511, C.cajan_14514, C.cajan_14559, C.cajan_14600, C.cajan_14653, C.cajan_14654, C.cajan_14655, C.cajan_14661, C.cajan_14666, C.cajan_14685, C.cajan_14688, C.cajan_14715, C.cajan_14720, C.cajan_14729, C.cajan_14826, C.cajan_14860, C.cajan_14863, C.cajan_14876, C.cajan_14886, C.cajan_15005, C.cajan_15022,
C.cajan_15072, C.cajan_15079, C.cajan_15129, C.cajan_15157, C.cajan_15159, C.cajan_15226, C.cajan_15228, C.cajan_15240, C.cajan_15260, C.cajan_15264, C.cajan_15281, C.cajan_15398, C.cajan_15491, C.cajan_15505, C.cajan_15534, C.cajan_15539, C.cajan_15541, C.cajan_15542, C.cajan_15553, C.cajan_15563, C.cajan_15567, C.cajan_15573, C.cajan_15575, C.cajan_15579, C.cajan_15582,
C.cajan_15593, C.cajan_15595, C.cajan_15597, C.cajan_15600, C.cajan_15607, C.cajan_15649, C.cajan_15651, C.cajan_15673, C.cajan_15676, C.cajan_15679, C.cajan_15686, C.cajan_15726, C.cajan_15728, C.cajan_15780, C.cajan_15791, C.cajan_15859, C.cajan_15862, C.cajan_15866, C.cajan_15881, C.cajan_15921, C.cajan_15932, C.cajan_15935, C.cajan_16001, C.cajan_16025, C.cajan_16042,
C.cajan_16066, C.cajan_16092, C.cajan_16118, C.cajan_16129, C.cajan_16157, C.cajan_16158, C.cajan_16163, C.cajan_16215, C.cajan_16299, C.cajan_16305, C.cajan_16308, C.cajan_16368, C.cajan_16391, C.cajan_16414, C.cajan_16431, C.cajan_16437, C.cajan_16460, C.cajan_16465, C.cajan_16479, C.cajan_16563, C.cajan_16574, C.cajan_16600, C.cajan_16619, C.cajan_16625, C.cajan_16638,
C.cajan_16639, C.cajan_16649, C.cajan_16652, C.cajan_16658, C.cajan_16706, C.cajan_16735, C.cajan_16744, C.cajan_16761, C.cajan_16788, C.cajan_16855, C.cajan_16860, C.cajan_16895, C.cajan_16907, C.cajan_16911, C.cajan_16920, C.cajan_16965, C.cajan_16966, C.cajan_16973, C.cajan_16981, C.cajan_16998, C.cajan_17047, C.cajan_17050, C.cajan_17065, C.cajan_17087, C.cajan_17093,
C.cajan_17098, C.cajan_17099, C.cajan_17115, C.cajan_17137, C.cajan_17138, C.cajan_17175, C.cajan_17211, C.cajan_17213, C.cajan_17254, C.cajan_17260, C.cajan_17316, C.cajan_17327, C.cajan_17333, C.cajan_17349, C.cajan_17407, C.cajan_17426, C.cajan_17453, C.cajan_17472, C.cajan_17544, C.cajan_17553, C.cajan_17612, C.cajan_17664, C.cajan_17684, C.cajan_17698, C.cajan_17708,
C.cajan_17711, C.cajan_17742, C.cajan_17758, C.cajan_17854, C.cajan_17879, C.cajan_17904, C.cajan_17910, C.cajan_17912, C.cajan_17924, C.cajan_17935, C.cajan_17977, C.cajan_18067, C.cajan_18073, C.cajan_18080, C.cajan_18103, C.cajan_18113, C.cajan_18132, C.cajan_18217, C.cajan_18247, C.cajan_18290, C.cajan_18299, C.cajan_18317, C.cajan_18332, C.cajan_18338, C.cajan_18343,
C.cajan_18363, C.cajan_18367, C.cajan_18513, C.cajan_18522, C.cajan_18527, C.cajan_18532, C.cajan_18537, C.cajan_18560, C.cajan_18603, C.cajan_18604, C.cajan_18646, C.cajan_18671, C.cajan_18677, C.cajan_18685, C.cajan_18729, C.cajan_18736, C.cajan_18742, C.cajan_18757, C.cajan_18762, C.cajan_18767, C.cajan_18803, C.cajan_18809, C.cajan_18845, C.cajan_18890, C.cajan_18909,
C.cajan_18911, C.cajan_18914, C.cajan_18926, C.cajan_18933, C.cajan_18963, C.cajan_18999, C.cajan_19047, C.cajan_19091, C.cajan_19093, C.cajan_19113, C.cajan_19121, C.cajan_19141, C.cajan_19165, C.cajan_19172, C.cajan_19173, C.cajan_19175, C.cajan_19206, C.cajan_19210, C.cajan_19215, C.cajan_19242, C.cajan_19256, C.cajan_19263, C.cajan_19275, C.cajan_19297, C.cajan_19332,
C.cajan_19378, C.cajan_19380, C.cajan_19406, C.cajan_19424, C.cajan_19430, C.cajan_19458, C.cajan_19468, C.cajan_19471, C.cajan_19472, C.cajan_19475, C.cajan_19482, C.cajan_19490, C.cajan_19539, C.cajan_19564, C.cajan_19570, C.cajan_19628, C.cajan_19632, C.cajan_19656, C.cajan_19686, C.cajan_19690, C.cajan_19701, C.cajan_19705, C.cajan_19724, C.cajan_19780, C.cajan_19827,
C.cajan_19829, C.cajan_19834, C.cajan_19848, C.cajan_19864, C.cajan_19885, C.cajan_19886, C.cajan_19892, C.cajan_19893, C.cajan_19907, C.cajan_19908, C.cajan_19929, C.cajan_19939, C.cajan_19952, C.cajan_19955, C.cajan_19961, C.cajan_19963, C.cajan_19968, C.cajan_19993, C.cajan_20086, C.cajan_20112, C.cajan_20130, C.cajan_20131, C.cajan_20143, C.cajan_20150, C.cajan_20164,
C.cajan_20227, C.cajan_20302, C.cajan_20315, C.cajan_20328, C.cajan_20381, C.cajan_20398, C.cajan_20421, C.cajan_20443, C.cajan_20487, C.cajan_20515, C.cajan_20564, C.cajan_20576, C.cajan_20599, C.cajan_20736, C.cajan_20742, C.cajan_20744, C.cajan_20748, C.cajan_20751, C.cajan_20754, C.cajan_20765, C.cajan_20768, C.cajan_20775, C.cajan_20806, C.cajan_20822, C.cajan_20851,
C.cajan_20871, C.cajan_20872, C.cajan_20878, C.cajan_20897, C.cajan_20945, C.cajan_20959, C.cajan_21016, C.cajan_21028, C.cajan_21069, C.cajan_21089, C.cajan_21104, C.cajan_21126, C.cajan_21139, C.cajan_21140, C.cajan_21162, C.cajan_21173, C.cajan_21187, C.cajan_21227, C.cajan_21232, C.cajan_21239, C.cajan_21252, C.cajan_21253, C.cajan_21258, C.cajan_21259, C.cajan_21261,
C.cajan_21334, C.cajan_21364, C.cajan_21374, C.cajan_21389, C.cajan_21393, C.cajan_21397, C.cajan_21421, C.cajan_21433, C.cajan_21453, C.cajan_21471, C.cajan_21483, C.cajan_21529, C.cajan_21545, C.cajan_21570, C.cajan_21572, C.cajan_21611, C.cajan_21615, C.cajan_21616, C.cajan_21655, C.cajan_21665, C.cajan_21674, C.cajan_21679, C.cajan_21685, C.cajan_21693, C.cajan_21696,
C.cajan_21705, C.cajan_21718, C.cajan_21767, C.cajan_21773, C.cajan_21778, C.cajan_21796, C.cajan_21798, C.cajan_21856, C.cajan_21858, C.cajan_21864, C.cajan_21969, C.cajan_21999, C.cajan_22024, C.cajan_22030, C.cajan_22068, C.cajan_22114, C.cajan_22128, C.cajan_22136, C.cajan_22142, C.cajan_22158, C.cajan_22229, C.cajan_22260, C.cajan_22267, C.cajan_22268, C.cajan_22312

Regulon: C.cajan_09190 targets
